Monobactam biosynthesis - Leptospira weilii
KEGG pathway lwl00261
Organism: Leptospira weilii (Prokaryotes > Bacteria > Spirochaetota > Leptospira)
Projected from a reference pathway through KEGG orthologs, so not all of it need apply to this organism.
Class: Metabolism > Biosynthesis of other secondary metabolites

Monobactams are beta-lactam antibiotics containing a monocyclic beta-lactam nucleus, which is structurally different from penicillin and cephalosporin core structures with another fused ring. This diagram shows biosynthesis of nocardicin A, a naturally occurring monobactam, via the pentapeptide formed by condensation of L-4-hydroxyphenylglycine (L-pHPG), L-arginine and L-serine. Other naturally occurring monobactams are also shown but the biosynthetic pathway is not yet fully characterized. Sulfazecin and other 3-aminomonobactamic acid derivatives are derived from serine or threonine, and tabtoxinine-beta-lactam is a phytotoxin. Aztreonam, a synthetic monobactam originally isolated as SQ 26,180 from Chromobacterium violaceum, is the first clinically used monobactam.

Reactions:
- L-Aspartate => 4-Phospho-L-aspartate. ATP + L-Aspartate <=> ADP + 4-Phospho-L-aspartate (R00480, EC 2.7.2.4). Catalysed by aspartate kinase: FHG68_15785.
- Sulfate => Adenylyl sulfate. ATP + Sulfate <=> Diphosphate + Adenylyl sulfate (R00529, EC 2.7.7.4). Catalysed by sulfate adenylyltransferase subunit 1: FHG68_18565; sulfate adenylyltransferase subunit 2: cysD (FHG68_18570).
- Pyruvate + L-Aspartate 4-semialdehyde => (2S,4S)-4-Hydroxy-2,3,4,5-tetrahydrodipicolinate. L-Aspartate 4-semialdehyde + Pyruvate <=> (2S,4S)-4-Hydroxy-2,3,4,5-tetrahydrodipicolinate + H2O (R10147, EC 4.3.3.7). Catalysed by 4-hydroxy-tetrahydrodipicolinate synthase: FHG68_05455.
- (2S,4S)-4-Hydroxy-2,3,4,5-tetrahydrodipicolinate => 2,3,4,5-Tetrahydrodipicolinate. 2,3,4,5-Tetrahydrodipicolinate + NAD+ + H2O <=> (2S,4S)-4-Hydroxy-2,3,4,5-tetrahydrodipicolinate + NADH + H+ (R04198, EC 1.17.1.8). Catalysed by 4-hydroxy-tetrahydrodipicolinate reductase: FHG68_05460.
- (2S,4S)-4-Hydroxy-2,3,4,5-tetrahydrodipicolinate => 2,3,4,5-Tetrahydrodipicolinate. 2,3,4,5-Tetrahydrodipicolinate + NADP+ + H2O <=> (2S,4S)-4-Hydroxy-2,3,4,5-tetrahydrodipicolinate + NADPH + H+ (R04199, EC 1.17.1.8). Catalysed by 4-hydroxy-tetrahydrodipicolinate reductase: FHG68_05460.

Other genes on the map:
- asd (FHG68_20765): aspartate-semialdehyde dehydrogenase [K00133; EC 1.2.1.11]
